Biosynthesis of unsaturated fatty acids in Ciona intestinalis
Subsystem of Path2Models BMID000000140496, a genome-scale metabolic model of Ciona intestinalis. It holds 27 reactions and 17 genes.
The model assigns no subsystems; reactions are grouped by the KEGG pathway of their KEGG reaction, so a group may be only a fragment of its pathway. Arrows are two-way because the pipeline did not curate directions.

reaction | equation | compartment | EC | gene rule | PMID
Palmitoyl-CoA hydrolase | H2O + palmitoyl-CoA <=> H(+) + palmitate + CoA | intracellular | 3.1.2.2, 3.1.2.22 | LOC100177362 or LOC100183454 or LOC100175018 or LOC100182032 or LOC100175746 or LOC100185939 | -
R07952 | H(+) + NADH(2-) + (6Z,9Z,12Z,15Z,18Z)-3-Oxotetracosapenta-6,9,12,15,18-enoyl-CoA <=> NAD(+) + (6Z,9Z,12Z,15Z,18Z)-3-Hydroxytetracosapenta-6,9,12,15,18-enoyl-CoA | intracellular | 1.1.1.211 | LOC100181980 | -
R07951 | H2O + (2E,6Z,9Z,12Z,15Z,18Z)-Tetracosahexa-2,6,9,12,15,18-enoyl-CoA <=> (6Z,9Z,12Z,15Z,18Z)-3-Hydroxytetracosapenta-6,9,12,15,18-enoyl-CoA | intracellular | 4.2.1.- | LOC100181980 | -
R07765 | H(+) + NADH(2-) + (2E)-Octadecenoyl-[acp] <=> Octadecanoyl-[acyl-carrier protein] + NAD(+) | intracellular | 1.3.1.93 | LOC100175355 or LOC100183960 | -
Acyl-[acyl-carrier-protein],hydrogen-donor:oxygen oxidoreductase | Oleoyl-[acyl-carrier protein] + 2 H2O + an oxidized electron acceptor <=> Octadecanoyl-[acyl-carrier protein] + AH2 + dioxygen | intracellular | 1.14.19.2 | LOC100185641 | -
steroyl-CoA,hydrogen-donor:oxygen oxidoreductase | 2 H(+) + 2 ferrocytochrome b5 + stearoyl-CoA(4-) + dioxygen <=> 2 ferricytochrome b5 + 2 H2O + oleoyl-CoA(4-) | intracellular | 1.14.19.1 | LOC100185641 | -
Oleoyl-CoA hydrolase | H2O + oleoyl-CoA(4-) <=> H(+) + CoA + oleate | intracellular | 3.1.2.-, 3.1.2.2, 3.1.2.20 | LOC100182032 | -
R07936 | H(+) + NADH(2-) + (6Z,9Z,12Z,15Z,18Z,21Z)-3-Oxotetracosahexa-6,9,12,15,18,21-enoyl-CoA <=> NAD(+) + (6Z,9Z,12Z,15Z,18Z,21Z)-3-Hydroxytetracosahexa-6,9,12,15,18,21- enoyl-CoA | intracellular | 1.1.1.211 | LOC100181980 | -
R07935 | H2O + (2E,6Z,9Z,12Z,15Z,18Z,21Z)-Tetracosahepta-2,6,9,12,15,18,21-enoyl- CoA <=> (6Z,9Z,12Z,15Z,18Z,21Z)-3-Hydroxytetracosahexa-6,9,12,15,18,21- enoyl-CoA | intracellular | 4.2.1.-, 4.2.1.74 | LOC100181980 | -
R07950 | FAD + (6Z,9Z,12Z,15Z,18Z)-Tetracosapentaenoyl-CoA <=> FADH2 + (2E,6Z,9Z,12Z,15Z,18Z)-Tetracosahexa-2,6,9,12,15,18-enoyl-CoA | intracellular | 1.3.3.6 | LOC100181154 or LOC100181361 or 100186673 | -
Icosanoyl-CoA hydrolase | H(+) + CoA + arachidate <=> icosanoyl-CoA(4-) + H2O | intracellular | 3.1.2.2 | LOC100175018 or LOC100182032 | -
Linoleoyl-CoA hydrolase | H2O + linoleoyl-CoA(4-) <=> H(+) + CoA + linoleate | intracellular | 3.1.2.-, 3.1.2.2 | LOC100182032 | -
R08183 | H2O + arachidonoyl-CoA(4-) <=> H(+) + CoA + arachidonate | intracellular | 3.1.2.2, 3.1.2.20 | LOC100182032 | -
R08182 | H(+) + CoA + all-cis-icosa-8,11,14-trienoate <=> dihomo γ-linolenoyl-CoA + H2O | intracellular | 3.1.2.2 | LOC100182032 | -
R08181 | H2O + gamma-linolenoyl-CoA(4-) <=> H(+) + CoA + gamma-linolenate | intracellular | 3.1.2.2 | LOC100182032 | -
R08180 | H2O + (4Z,7Z,10Z,13Z,16Z,19Z)-Docosahexaenoyl-CoA <=> 2 H(+) + CoA + (4Z,7Z,10Z,13Z,16Z,19Z)-docosahexaenoate | intracellular | 3.1.2.1, 3.1.2.2 | LOC100182032 | -
R08179 | H(+) + CoA + all-cis-5,8,11,14,17-icosapentaenoate <=> eicosapentaenoyl-CoA + H2O | intracellular | 3.1.2.2 | LOC100182032 | -
R08178 | H2O + α-linolenoyl-CoA <=> H(+) + CoA + alpha-linolenate | intracellular | 3.1.2.2 | LOC100182032 | -
R07758 | H(+) + malonyl-CoA(5-) + palmitoyl-CoA <=> CoA + CO(2) + 3-oxooctadecanoyl-CoA(4-) | intracellular | 2.3.1.199 | LOC100184118 | -
R07759 | H(+) + 3-oxooctadecanoyl-CoA(4-) + NADPH <=> 3-hydroxyoctadecanoyl-CoA(4-) + NADP(+) | intracellular | 1.1.1.-, 1.1.1.211, 1.1.1.330 | LOC445663 | -
R07760 | H2O + trans-2-octadecenoyl-CoA(4-) <=> 3-hydroxyoctadecanoyl-CoA(4-) | intracellular | 4.2.1.-, 4.2.1.134, 4.2.1.17, 4.2.1.74 | LOC100184399 | -
R07763 | H(+) + 3-Oxostearoyl-[acp] + NADPH <=> 3-Hydroxyoctadecanoyl-[acp] + NADP(+) | intracellular | 1.1.1.100 | LOC445663 | -
R07764 | H2O + (2E)-Octadecenoyl-[acp] <=> 3-Hydroxyoctadecanoyl-[acp] | intracellular | 4.2.1.134 | LOC100184399 | -
R07761 | H(+) + NADPH + trans-2-octadecenoyl-CoA(4-) <=> stearoyl-CoA(4-) + NADP(+) | intracellular | 1.3.1.-, 1.3.1.38 | LOC100175355 or LOC100183960 | -
Stearoyl-CoA hydrolase | H2O + stearoyl-CoA(4-) <=> H(+) + CoA + stearate | intracellular | 3.1.2.2, 3.1.2.20 | LOC100175018 or LOC100182032 | -
R07762 | CO(2) + 3-Oxostearoyl-[acp] + holo-[acyl-carrier protein] <=> carboxyacetyl-[acyl-carrier protein] + palmitoyl-[acyl-carrier protein] | intracellular | 2.3.1.179, 2.3.1.199, 2.3.1.41 | LOC100178841 or LOC100184118 | -
R07934 | FAD + (6Z,9Z,12Z,15Z,18Z,21Z)-Tetracosahexaenoyl-CoA <=> FADH2 + (2E,6Z,9Z,12Z,15Z,18Z,21Z)-Tetracosahepta-2,6,9,12,15,18,21-enoyl- CoA | intracellular | 1.3.3.6 | LOC100181154 or LOC100181361 or 100186673 | -

Genes: LOC100178841, LOC100184118, LOC100177362, LOC100183454, LOC100175018, LOC100182032, LOC100175746, LOC100185939, LOC100181980, LOC100181154, LOC100181361, 100186673, LOC445663, LOC100184399, LOC100175355, LOC100183960, LOC100185641